External stimuli response > symbiont > symbiosis signalling pathway
Durio zibethinus, MapMan bin assignment (PLAZA 5.0)

Identifier: 26.10.1
Parent bin: External stimuli response > symbiont
Child terms with annotated genes: External stimuli response > symbiont > symbiosis signalling pathway > LysM receptor kinase (NFR1/LYK3) (4); External stimuli response > symbiont > symbiosis signalling pathway > symbiosis factor (VAPYRIN) (2); External stimuli response > symbiont > symbiosis signalling pathway > infection-specific kinase (RINRK) (3); External stimuli response > symbiont > symbiosis signalling pathway > LysM receptor kinase (NFR5/NFP) (2); External stimuli response > symbiont > symbiosis signalling pathway > receptor kinase (SymRK/DMI2) (1); External stimuli response > symbiont > symbiosis signalling pathway > calcium cation channel (DMI1/Pollux/Castor) (4); External stimuli response > symbiont > symbiosis signalling pathway > CCaMK-IPD3 kinase complex (3); External stimuli response > symbiont > symbiosis signalling pathway > NSP1-NSP2 nodulation initiation complex (3); External stimuli response > symbiont > symbiosis signalling pathway > transcription factor (ERN1) (13); External stimuli response > symbiont > symbiosis signalling pathway > transcription factor (NIN) (8); External stimuli response > symbiont > symbiosis signalling pathway > ubiquitin E3 ligase (CERBERUS/LIN) (3)

External stimuli response > symbiont > symbiosis signalling pathway > LysM receptor kinase (NFR1/LYK3) (4):
- Duzib177G0435
- Duzib187G1308
- Duzib177G0127
- Duzib147G0096

External stimuli response > symbiont > symbiosis signalling pathway > symbiosis factor (VAPYRIN) (2):
- Duzib128G1513
- Duzib177G0431

External stimuli response > symbiont > symbiosis signalling pathway > infection-specific kinase (RINRK) (3):
- Duzib205G1293
- Duzib147G1383
- Duzib084G0673

External stimuli response > symbiont > symbiosis signalling pathway > LysM receptor kinase (NFR5/NFP) (2):
Duzib187G0141, Duzib151G1111

External stimuli response > symbiont > symbiosis signalling pathway > receptor kinase (SymRK/DMI2) (1):
- Duzib147G0554

External stimuli response > symbiont > symbiosis signalling pathway > calcium cation channel (DMI1/Pollux/Castor) (4):
Duzib268G0824 Duzib052G0897 Duzib151G0366 Duzib132G0844

External stimuli response > symbiont > symbiosis signalling pathway > CCaMK-IPD3 kinase complex (3):
- Duzib114G0502
- Duzib205G0751
- Duzib068G0324

External stimuli response > symbiont > symbiosis signalling pathway > NSP1-NSP2 nodulation initiation complex (3):
- Duzib093G0593
- Duzib160G0054
- Duzib041G0179

External stimuli response > symbiont > symbiosis signalling pathway > transcription factor (ERN1) (13):
Duzib068G1066 Duzib084G0463 Duzib128G0563 Duzib133G0095 Duzib138G1589 Duzib147G1435 Duzib168G1419 Duzib170G0160 Duzib177G0057 Duzib187G0246 Duzib205G1325 Duzib251G0553 Duzib264G0301

External stimuli response > symbiont > symbiosis signalling pathway > transcription factor (NIN) (8):
Duzib268G0089, Duzib052G0977, Duzib205G1505, Duzib068G1450, Duzib093G0686, Duzib116G0702, Duzib212G0766, Duzib132G0798

External stimuli response > symbiont > symbiosis signalling pathway > ubiquitin E3 ligase (CERBERUS/LIN) (3):
- Duzib150G1030
- Duzib093G1127
- Duzib168G1600
